A KEGG organism pathway
Organism: Pseudomonas simiae PCL1751 (Prokaryotes > Bacteria > other Gammaproteobacteria > Pseudomonas)
Projected from a reference pathway through KEGG orthologs, so not all of it need apply to this organism.

Reaction sequence 1 (genes listed for only part of it)
(1) L-Lysine => 5-Aminopentanamide. L-Lysine + Oxygen <=> 5-Aminopentanamide + CO2 + H2O (R00449, EC 1.13.12.2). Catalysed by lysine 2-monooxygenase: PF1751_v1c50220.
(2) 5-Aminopentanamide => 5-Aminopentanoate. 5-Aminopentanamide + H2O <=> 5-Aminopentanoate + Ammonia (R02273, EC 3.5.1.30). Catalysed by 5-aminopentanamidase: PF1751_v1c50230.
(3) 5-Aminopentanoate <=> 5-Oxopentanoate. 5-Aminopentanoate + 2-Oxoglutarate <=> 5-Oxopentanoate + L-Glutamate (R02274, EC 2.6.1.48). Catalysed by 4-aminobutyrate aminotransferase / (S)-3-amino-2-methylpropionate transaminase / 5-aminovalerate transaminase: PF1751_v1c10800; 5-aminovalerate/4-aminobutyrate aminotransferase: gabT (PF1751_v1c01760).
(4) 5-Oxopentanoate <=> Glutarate. 5-Oxopentanoate + NAD+ + H2O <=> Glutarate + NADH + H+ (R02401, EC 1.2.1.20). Catalysed by succinate-semialdehyde dehydrogenase / glutarate-semialdehyde dehydrogenase: PF1751_v1c01750.
(5) Glutarate + 2-Oxoglutarate => (S)-2-Hydroxyglutarate + Succinate. Reaction R12216. No gene is listed for this step.
(6) (S)-2-Hydroxyglutarate => 2-Oxoglutarate. Reaction R12217. No gene is listed for this step.
(7) From the product of step 4: Glutarate => Glutaryl-CoA. Reaction R13035. No gene is listed for this step.
(8) Glutaryl-CoA => Crotonoyl-CoA. Glutaryl-CoA + Electron-transferring flavoprotein <=> Crotonoyl-CoA + Reduced electron-transferring flavoprotein + CO2 (R02488, EC 1.3.8.6). Catalysed by glutaryl-CoA dehydrogenase: gcdH (PF1751_v1c01140).
(9) Crotonoyl-CoA => (S)-3-Hydroxybutanoyl-CoA. (S)-3-Hydroxybutanoyl-CoA <=> Crotonoyl-CoA + H2O (R03026, EC 4.2.1.17). Catalysed by enoyl-CoA hydratase: PF1751_v1c26990; 3-hydroxyacyl-CoA dehydrogenase / enoyl-CoA hydratase / 3-hydroxybutyryl-CoA epimerase: PF1751_v1c41680; 3-hydroxyacyl-CoA dehydrogenase / enoyl-CoA hydratase / 3-hydroxybutyryl-CoA epimerase / enoyl-CoA isomerase: fadB (PF1751_v1c15390).
(10) (S)-3-Hydroxybutanoyl-CoA <=> Acetoacetyl-CoA. (S)-3-Hydroxybutanoyl-CoA + NAD+ <=> Acetoacetyl-CoA + NADH + H+ (R01975, EC 1.1.1.35). Catalysed by 3-hydroxyacyl-CoA dehydrogenase / enoyl-CoA hydratase / 3-hydroxybutyryl-CoA epimerase: PF1751_v1c41680; 3-hydroxyacyl-CoA dehydrogenase / enoyl-CoA hydratase / 3-hydroxybutyryl-CoA epimerase / enoyl-CoA isomerase: fadB.
(11) Acetoacetyl-CoA => Acetyl-CoA. 2 Acetyl-CoA <=> CoA + Acetoacetyl-CoA (R00238, EC 2.3.1.9). Catalysed by acetyl-CoA C-acetyltransferase: PF1751_v1c06160, PF1751_v1c19750, PF1751_v1c27010, PF1751_v1c29560, PF1751_v1c41690.

Further reactions
  L-Lysine <=> D-Lysine (R00460, EC 5.1.1.10). Catalysed by amino-acid racemase: PF1751_v1c27180.
  Delta1-Piperideine-2-carboxylate => L-Pipecolate. L-Pipecolate + NADP+ <=> Delta1-Piperideine-2-carboxylate + NADPH + H+ (R02203, EC 1.5.1.21). Catalysed by delta1-piperideine-2-carboxylate reductase: PF1751_v1c23680.
  L-2-Aminoadipate 6-semialdehyde <=> L-2-Aminoadipate (R13037). Catalysed by L-aminoadipate-semialdehyde dehydrogenase: pcd (PF1751_v1c05150).
  L-2-Aminoadipate <=> 2-Oxoadipate. L-2-Aminoadipate + 2-Oxoglutarate <=> 2-Oxoadipate + L-Glutamate (R01939, EC 2.6.1.39). Catalysed by 2-aminoadipate transaminase: PF1751_v1c45790.
  2-Oxoadipate => (R)-2-Hydroxyglutarate. 2-Oxoadipate + Oxygen <=> (R)-2-Hydroxyglutarate + CO2 (R13011, EC 1.13.11.93). Catalysed by 2-oxoadipate dioxygenase/decarboxylase: PF1751_v1c30320.
  [Dihydrolipoyllysine-residue succinyltransferase] S-glutaryldihydrolipoyllysine => Glutaryl-CoA. Glutaryl-CoA + Enzyme N6-(dihydrolipoyl)lysine <=> CoA + [Dihydrolipoyllysine-residue succinyltransferase] S-glutaryldihydrolipoyllysine (R02571, EC 2.3.1.61). Catalysed by 2-oxoglutarate dehydrogenase E2 component (dihydrolipoamide succinyltransferase): sucB (PF1751_v1c17670).
  Enzyme N6-(dihydrolipoyl)lysine => Enzyme N6-(lipoyl)lysine. Enzyme N6-(dihydrolipoyl)lysine + NAD+ <=> Enzyme N6-(lipoyl)lysine + NADH + H+ (R07618, EC 1.8.1.4). Catalysed by dihydrolipoyl dehydrogenase: lpd (PF1751_v1c17680), bkdC (PF1751_v1c34260).
  5-Aminopentanal => 5-Aminopentanoate. 5-Aminopentanal + NAD+ + H2O <=> 5-Aminopentanoate + NADH + H+ (R12215, EC 1.2.1.19). Catalysed by aminobutyraldehyde dehydrogenase: PF1751_v1c11600, PF1751_v1c11650.
  4-Trimethylammoniobutanal => 4-Trimethylammoniobutanoate. 4-Trimethylammoniobutanal + NAD+ + H2O <=> 4-Trimethylammoniobutanoate + NADH + H+ (R03283, EC 1.2.1.3). Catalysed by aldehyde dehydrogenase (NAD+): aldA (PF1751_v1c20960), PF1751_v1c28580, aldA (PF1751_v1c35500).
  4-Trimethylammoniobutanoate => Carnitine. 4-Trimethylammoniobutanoate + 2-Oxoglutarate + Oxygen <=> Carnitine + Succinate + CO2 (R02397, EC 1.14.11.1). Catalysed by gamma-butyrobetaine dioxygenase: PF1751_v1c51000.

This pathway is Lysine degradation - Pseudomonas simiae PCL1751.
KEGG pathway pfw00310
Class: Metabolism > Amino acid metabolism

Modules complete in this genome
  Lysine degradation, bacteria, L-lysine => glutarate => succinate/acetyl-CoA (M00957)
